Lipid metabolism > lipid degradation > sphingolipid degradation > ceramidase activities
Olea europaea, MapMan bin assignment (PLAZA 5.0)

Identifier: 5.7.5.2
Parent bin: Lipid metabolism > lipid degradation > sphingolipid degradation
Child terms with annotated genes: Lipid metabolism > lipid degradation > sphingolipid degradation > ceramidase activities > neutral ceramidase (NCER) (6); Lipid metabolism > lipid degradation > sphingolipid degradation > ceramidase activities > alkaline ceramidase (ACER) (5); Lipid metabolism > lipid degradation > sphingolipid degradation > ceramidase activities > alkaline ceramidase (TOD1) (4)

Lipid metabolism > lipid degradation > sphingolipid degradation > ceramidase activities > neutral ceramidase (NCER) (6):
Oeu049280.1, Oeu046329.1, Oeu009385.2, Oeu029448.1, Oeu040134.1, Oeu005278.1

Lipid metabolism > lipid degradation > sphingolipid degradation > ceramidase activities > alkaline ceramidase (ACER) (5):
Oeu002911.1, Oeu006185.1, Oeu025021.1, Oeu049042.2, Oeu055766.1

Lipid metabolism > lipid degradation > sphingolipid degradation > ceramidase activities > alkaline ceramidase (TOD1) (4):
Oeu031269.1 Oeu052368.1 Oeu052370.1 Oeu034152.1
